Clusters of the STRING functional association network
Organism: Panicum hallii var. hallii

Mixed, incl. DNA (cytosine-5)-methyltransferase 1, replication foci domain, and Root UVB sensitive family: GQ55_7G080500, GQ55_6G145200, GQ55_4G000300, GQ55_1G004200, GQ55_1G298700
Zinc finger, Dof-type, and DNA-binding domain in plant proteins such as APETALA2 and EREBPs: GQ55_9G054200, GQ55_9G159500, GQ55_9G197600, GQ55_9G304200, GQ55_9G386600, GQ55_9G396400, GQ55_9G442700, GQ55_9G589300, GQ55_8G002700, GQ55_8G012000, GQ55_8G017400, GQ55_8G040000, GQ55_7G140700, GQ55_7G152800, GQ55_7G332700, GQ55_6G068300, GQ55_6G068500, GQ55_6G082000, GQ55_6G208200, GQ55_6G215600, GQ55_6G220400, GQ55_6G234700, GQ55_5G039700, GQ55_5G038200, GQ55_5G051700, GQ55_5G117900, GQ55_5G127500, GQ55_5G140700, GQ55_5G162700, GQ55_5G269100, GQ55_5G302400, GQ55_5G408500, GQ55_5G511700, GQ55_5G515500, GQ55_4G073900, GQ55_4G114400, GQ55_4G306900, GQ55_4G326400, GQ55_4G330300, GQ55_3G001600, GQ55_3G011100, GQ55_3G016500, GQ55_3G040700, GQ55_3G056300, GQ55_3G139100, GQ55_3G370300, GQ55_3G454900, GQ55_3G475600, GQ55_3G490100, GQ55_1G068300, GQ55_1G068400, GQ55_1G251100, GQ55_1G257500, GQ55_1G321500, GQ55_1G348100
Zinc finger, Dof-type, and DNA-binding domain in plant proteins such as APETALA2 and EREBPs: GQ55_9G054200, GQ55_9G159500, GQ55_9G197600, GQ55_9G386600, GQ55_9G396400, GQ55_9G442700, GQ55_9G589300, GQ55_8G002700, GQ55_8G012000, GQ55_8G017400, GQ55_8G040000, GQ55_7G140700, GQ55_7G152800, GQ55_7G332700, GQ55_6G068300, GQ55_6G068500, GQ55_6G082000, GQ55_6G208200, GQ55_6G215600, GQ55_6G234700, GQ55_5G039700, GQ55_5G038200, GQ55_5G051700, GQ55_5G117900, GQ55_5G127500, GQ55_5G162700, GQ55_5G269100, GQ55_5G302400, GQ55_5G408500, GQ55_5G511700, GQ55_5G515500, GQ55_4G073900, GQ55_4G306900, GQ55_4G326400, GQ55_4G330300, GQ55_3G001600, GQ55_3G011100, GQ55_3G016500, GQ55_3G040700, GQ55_3G056300, GQ55_3G139100, GQ55_3G370300, GQ55_3G454900, GQ55_3G475600, GQ55_1G068300, GQ55_1G068400, GQ55_1G251100, GQ55_1G257500, GQ55_1G348100
Mixed, incl. Zinc finger, Dof-type, and Ethylene-responsive transcription factor: GQ55_9G054200, GQ55_9G159500, GQ55_9G197600, GQ55_9G386600, GQ55_9G396400, GQ55_9G442700, GQ55_9G589300, GQ55_8G002700, GQ55_8G012000, GQ55_8G017400, GQ55_8G040000, GQ55_7G140700, GQ55_7G152800, GQ55_7G332700, GQ55_6G068300, GQ55_6G068500, GQ55_6G082000, GQ55_6G208200, GQ55_5G039700, GQ55_5G038200, GQ55_5G051700, GQ55_5G117900, GQ55_5G162700, GQ55_5G269100, GQ55_5G302400, GQ55_5G408500, GQ55_5G511700, GQ55_5G515500, GQ55_4G306900, GQ55_4G326400, GQ55_4G330300, GQ55_3G001600, GQ55_3G011100, GQ55_3G040700, GQ55_3G056300, GQ55_3G139100, GQ55_3G370300, GQ55_3G454900, GQ55_3G475600, GQ55_1G068300, GQ55_1G068400, GQ55_1G251100, GQ55_1G257500, GQ55_1G348100
Mixed, incl. Zinc finger, Dof-type, and PLATZ transcription factor: GQ55_9G054200, GQ55_9G159500, GQ55_9G386600, GQ55_9G442700, GQ55_8G002700, GQ55_8G012000, GQ55_8G017400, GQ55_7G152800, GQ55_7G332700, GQ55_6G068300, GQ55_6G068500, GQ55_6G082000, GQ55_6G208200, GQ55_5G039700, GQ55_5G038200, GQ55_5G051700, GQ55_5G162700, GQ55_5G269100, GQ55_5G302400, GQ55_5G515500, GQ55_4G306900, GQ55_4G326400, GQ55_3G001600, GQ55_3G011100, GQ55_3G040700, GQ55_3G056300, GQ55_3G139100, GQ55_3G370300, GQ55_3G454900, GQ55_3G475600, GQ55_1G251100, GQ55_1G257500, GQ55_1G348100
Mixed, incl. Zinc finger, Dof-type, and PLATZ transcription factor: GQ55_9G054200, GQ55_9G159500, GQ55_9G386600, GQ55_9G442700, GQ55_8G002700, GQ55_7G332700, GQ55_6G068300, GQ55_6G068500, GQ55_6G082000, GQ55_6G208200, GQ55_5G051700, GQ55_5G269100, GQ55_5G515500, GQ55_4G306900, GQ55_4G326400, GQ55_3G011100, GQ55_3G056300, GQ55_3G139100, GQ55_3G370300, GQ55_3G454900, GQ55_3G475600, GQ55_1G251100, GQ55_1G348100
Mixed, incl. Zinc finger, Dof-type, and PLATZ transcription factor: GQ55_9G159500, GQ55_9G386600, GQ55_9G442700, GQ55_8G002700, GQ55_7G332700, GQ55_6G068300, GQ55_6G068500, GQ55_6G082000, GQ55_6G208200, GQ55_5G051700, GQ55_5G269100, GQ55_4G306900, GQ55_4G326400, GQ55_3G139100, GQ55_3G370300, GQ55_3G475600, GQ55_1G251100, GQ55_1G348100
Mixed, incl. Zinc finger, Dof-type, and Class XI myosin, cargo binding domain: GQ55_9G159500, GQ55_9G442700, GQ55_8G002700, GQ55_6G068500, GQ55_6G208200, GQ55_5G051700, GQ55_5G269100, GQ55_4G326400, GQ55_3G139100, GQ55_3G370300, GQ55_3G475600, GQ55_1G251100
Mixed, incl. Positive regulation of isoprenoid metabolic process, and Zinc finger, Dof-type: GQ55_8G002700, GQ55_6G068500, GQ55_5G051700, GQ55_3G475600, GQ55_1G251100
Class XI myosin, cargo binding domain, and Zinc finger, Dof-type: GQ55_9G159500, GQ55_9G442700, GQ55_5G269100, GQ55_4G326400, GQ55_3G370300
Mixed, incl. Plant specific mitochondrial import receptor subunit TOM20, and Regulation of glycolytic process: GQ55_8G012000, GQ55_8G017400, GQ55_7G152800, GQ55_5G038200, GQ55_5G162700, GQ55_3G001600
Peptidyl-threonine dephosphorylation, and Domain of unknown function DUF223: GQ55_9G021900, GQ55_9G505700, GQ55_9G622600, GQ55_7G161100, GQ55_5G317500, GQ55_5G333600, GQ55_4G011500, GQ55_4G062700, GQ55_4G326200, GQ55_2G332400, GQ55_2G483800, GQ55_1G063300, GQ55_1G270500
Mixed, incl. Regulation of glycolytic process, and Zinc finger, Dof-type: GQ55_9G396400, GQ55_8G040000, GQ55_5G117900, GQ55_5G408500, GQ55_5G511700, GQ55_1G068400
Peptidyl-threonine dephosphorylation: GQ55_9G622600, GQ55_7G161100, GQ55_4G062700, GQ55_2G483800, GQ55_1G063300, GQ55_1G270500
Mixed, incl. Regulation of glycolytic process, and Defense response to insect: GQ55_6G215600, GQ55_6G234700, GQ55_5G127500, GQ55_4G073900, GQ55_3G016500
Mixed, incl. Zinc finger, Dof-type, and PLATZ transcription factor: GQ55_7G236100, GQ55_6G291200, GQ55_4G192400, GQ55_3G252500, GQ55_3G256600, GQ55_1G396400, GQ55_1G401000
Mixed, incl. PLATZ transcription factor, and Dehydration-responsive element-binding protein 1A-I: GQ55_8G048300, GQ55_7G264900, GQ55_6G277900, GQ55_5G391500, GQ55_4G034600
Regulation of floral organ abscission, and Ethylene-responsive transcription factor: GQ55_9G257200, GQ55_8G107400, GQ55_8G119700, GQ55_7G307700, GQ55_2G132400
Zinc finger, Dof-type, and DNA-binding domain in plant proteins such as APETALA2 and EREBPs: GQ55_9G035000, GQ55_9G073100, GQ55_9G476200, GQ55_9G485800, GQ55_9G499100, GQ55_9G589400, GQ55_9G589100, GQ55_9G597900, GQ55_7G098200, GQ55_7G221400, GQ55_7G234400, GQ55_7G234200, GQ55_7G278200, GQ55_7G307600, GQ55_6G042700, GQ55_6G193100, GQ55_6G225200, GQ55_5G078000, GQ55_5G079800, GQ55_5G127700, GQ55_5G138900, GQ55_5G152900, GQ55_5G219700, GQ55_5G489700, GQ55_5G532800, GQ55_4G297700, GQ55_3G053100, GQ55_3G087500, GQ55_3G099000, GQ55_3G205800, GQ55_3G218000, GQ55_3G442800, GQ55_2G081900, GQ55_1G329000, GQ55_1G337900, GQ55_1G351000, GQ55_1G358300, GQ55_1G371200
Mixed, incl. Zinc finger, Dof-type, and Ethylene-responsive transcription factor: GQ55_9G073100, GQ55_9G476200, GQ55_9G485800, GQ55_9G589100, GQ55_9G597900, GQ55_7G221400, GQ55_7G234400, GQ55_7G234200, GQ55_7G278200, GQ55_7G307600, GQ55_6G225200, GQ55_5G078000, GQ55_5G079800, GQ55_5G127700, GQ55_5G138900, GQ55_5G219700, GQ55_5G532800, GQ55_4G297700, GQ55_3G053100, GQ55_3G087500, GQ55_3G099000, GQ55_3G205800, GQ55_3G218000, GQ55_1G329000, GQ55_1G337900, GQ55_1G351000, GQ55_1G358300, GQ55_1G371200
Mixed, incl. Zinc finger, Dof-type, and Ethylene-responsive transcription factor: GQ55_9G073100, GQ55_9G476200, GQ55_9G589100, GQ55_9G597900, GQ55_7G234400, GQ55_7G234200, GQ55_7G278200, GQ55_7G307600, GQ55_6G225200, GQ55_5G078000, GQ55_5G079800, GQ55_5G138900, GQ55_5G219700, GQ55_5G532800, GQ55_3G087500, GQ55_3G099000, GQ55_1G329000, GQ55_1G337900, GQ55_1G351000, GQ55_1G371200
Zinc finger, Dof-type, and Ethylene-responsive transcription factor: GQ55_9G073100, GQ55_9G476200, GQ55_9G589100, GQ55_9G597900, GQ55_7G234400, GQ55_7G234200, GQ55_7G278200, GQ55_5G078000, GQ55_5G079800, GQ55_5G138900, GQ55_5G219700, GQ55_1G329000, GQ55_1G337900, GQ55_1G371200
Zinc finger, Dof-type, and Meprin and TRAF homology: GQ55_9G597900, GQ55_7G234200, GQ55_7G278200, GQ55_5G138900, GQ55_1G371200
Zinc finger, Dof-type, and B-Box-type zinc finger: GQ55_9G073100, GQ55_9G476200, GQ55_7G234400, GQ55_5G219700, GQ55_1G337900
Mixed, incl. Procambium histogenesis, and RF2-like transcription factor, bZIP domain: GQ55_9G485800, GQ55_7G221400, GQ55_5G127700, GQ55_3G205800, GQ55_1G358300
Mixed, incl. Response regulator receiver domain, and Transcription repressor KANADI: GQ55_9G035000, GQ55_7G098200, GQ55_6G042700, GQ55_5G152900, GQ55_5G489700, GQ55_3G442800
Dehydration-responsive element-binding protein 1A-I, and AP2/ERF domain: GQ55_9G234000, GQ55_9G245800, GQ55_9G409400, GQ55_9G526400, GQ55_9G589500, GQ55_8G047700, GQ55_8G108100, GQ55_8G257900, GQ55_7G236200, GQ55_7G251600, GQ55_6G163000, GQ55_6G254100, GQ55_6G278000, GQ55_5G065800, GQ55_5G265700, GQ55_4G075800, GQ55_4G307000, GQ55_4G316600, GQ55_3G114800, GQ55_3G218100, GQ55_2G060900, GQ55_2G079000, GQ55_2G217700, GQ55_2G326800, GQ55_2G326900, GQ55_2G327100, GQ55_2G326700, GQ55_2G408500, GQ55_2G471900, GQ55_1G242200, GQ55_1G265200, GQ55_1G284000, GQ55_1G283900, GQ55_1G325900, GQ55_1G339200, GQ55_1G402500
AP2/ERF domain, and Translocase of chloroplast Toc86/159: GQ55_9G234000, GQ55_9G409400, GQ55_9G526400, GQ55_9G589500, GQ55_8G047700, GQ55_8G108100, GQ55_8G257900, GQ55_7G236200, GQ55_7G251600, GQ55_6G163000, GQ55_6G254100, GQ55_6G278000, GQ55_5G065800, GQ55_5G265700, GQ55_4G075800, GQ55_4G307000, GQ55_4G316600, GQ55_3G114800, GQ55_2G060900, GQ55_2G217700, GQ55_2G408500, GQ55_2G471900, GQ55_1G265200, GQ55_1G325900, GQ55_1G339200, GQ55_1G402500
Mixed, incl. Translocase of chloroplast Toc86/159, and SAM complex: GQ55_9G234000, GQ55_9G409400, GQ55_9G526400, GQ55_9G589500, GQ55_8G257900, GQ55_7G236200, GQ55_7G251600, GQ55_6G254100, GQ55_5G065800, GQ55_5G265700, GQ55_4G307000, GQ55_4G316600, GQ55_3G114800, GQ55_2G217700, GQ55_2G408500, GQ55_1G325900, GQ55_1G339200
Mixed, incl. Translocase of chloroplast Toc86/159, and SAM complex: GQ55_9G234000, GQ55_9G409400, GQ55_9G526400, GQ55_8G257900, GQ55_5G265700, GQ55_4G307000, GQ55_4G316600, GQ55_3G114800, GQ55_2G408500, GQ55_1G325900
Translocase of chloroplast Toc86/159, and SAM complex: GQ55_9G409400, GQ55_9G526400, GQ55_5G265700, GQ55_3G114800, GQ55_2G408500
Mixed, incl. AP2 domain, and Regulation of floral organ abscission: GQ55_8G047700, GQ55_8G108100, GQ55_6G163000, GQ55_6G278000, GQ55_4G075800, GQ55_2G471900, GQ55_1G265200, GQ55_1G402500
Dehydration-responsive element-binding protein 1A-I, and DNA-binding domain in plant proteins such as APETALA2 and EREBPs: GQ55_3G218100, GQ55_2G079000, GQ55_2G326900, GQ55_2G327100, GQ55_1G284000
Plant specific eukaryotic initiation factor 4B, and Zinc finger, Dof-type: GQ55_9G029800, GQ55_9G533300, GQ55_7G183700, GQ55_7G249100, GQ55_3G164400
Mixed, incl. Regulation of endosperm development, and Alfin1-like, PHD finger: GQ55_8G068000, GQ55_7G122800, GQ55_5G517500, GQ55_5G541200, GQ55_4G079300, GQ55_3G094700, GQ55_2G467600
Mixed, incl. Glycosyltransferase HPAT/SRGT1-like, and PDDEXK-like family of unknown function: GQ55_9G430300, GQ55_9G515400, GQ55_9G612500, GQ55_7G302200, GQ55_7G312100, GQ55_5G070300, GQ55_5G161500, GQ55_5G417700, GQ55_4G317600, GQ55_4G340400, GQ55_3G148200, GQ55_3G189300, GQ55_3G200200, GQ55_3G287600, GQ55_2G044200, GQ55_2G044600, GQ55_2G044900, GQ55_2G045000, GQ55_2G417500, GQ55_1G021200, GQ55_1G062100, GQ55_1G257400, GQ55_1G343100, GQ55_1G387900, GQ55_1G424300
Mixed, incl. PDDEXK-like family of unknown function, and Regulation of chlorophyll biosynthetic process: GQ55_7G312100, GQ55_5G070300, GQ55_5G161500, GQ55_3G189300, GQ55_3G200200, GQ55_2G044200, GQ55_2G044600, GQ55_2G044900, GQ55_1G021200, GQ55_1G062100, GQ55_1G343100
Mixed, incl. Light-harvesting complex, and Capsid/spike protein, ssDNA virus: GQ55_3G200200, GQ55_2G044200, GQ55_2G044900, GQ55_1G021200, GQ55_1G343100
Mixed, incl. Tyrosine-protein kinase, catalytic domain, and Receptor-like protein kinase ANXUR1-like: GQ55_9G468400, GQ55_9G486200, GQ55_7G192300, GQ55_6G027300, GQ55_6G027600, GQ55_6G273600, GQ55_5G006100, GQ55_5G054700, GQ55_5G386100, GQ55_5G402100, GQ55_5G483900, GQ55_3G092000, GQ55_3G103800, GQ55_3G122700, GQ55_3G249100, GQ55_2G003000, GQ55_2G031600, GQ55_2G106300, GQ55_2G319100, GQ55_2G455900, GQ55_2G475800
Mixed, incl. Receptor-like protein kinase ANXUR1-like, and Tyrosine-protein kinase, catalytic domain: GQ55_9G468400, GQ55_9G486200, GQ55_6G027300, GQ55_6G027600, GQ55_6G273600, GQ55_3G092000, GQ55_3G122700, GQ55_3G249100, GQ55_2G003000, GQ55_2G319100, GQ55_2G455900, GQ55_2G475800
